Organism: Dioscorea dumetorum
Source: MapMan bin assignment (PLAZA 5.0)

Genes assigned to this bin (2):
- DDU565G0069
- DDU766G0001

MapMan bin: Cell cycle organisation > mitosis and meiosis > chromatin condensation > condensin II complex > component CAP-G2
Identifier: 13.3.1.3.2
Parent bin: Cell cycle organisation > mitosis and meiosis > chromatin condensation > condensin II complex
